EMBL GEMs Defluviitoga tunisiensis: NAD Metabolism
Organism: Defluviitoga tunisiensis
5 reactions and 4 genes.
The model file names no subsystems; reactions are grouped by the subsystem or pathway that their identifiers have in BiGG, VMH, KEGG or MetaCyc, so a group may be only a fragment of its pathway.

reaction | equation | compartment | EC | gene rule | PMID
Nicotinamide ribonucleotide phosphohydrolase | H2O + NMN → Phosphate + N Ribosylnicotinamide C11H15N2O5 | cytosol | 3.1.3.5 | ACZ5LC_RS00765 [WP_045087498_1] or surE [WP_045087734_1] | -
Purine nucleoside phosphorylase | Phosphate + N Ribosylnicotinamide C11H15N2O5 ⇌ H+ + Nicotinamide + Alpha-D-Ribose 1-phosphate | cytosol | 2.4.2.1 | WP_045087480.1 or ACZ5LC_RS06240 [WP_045088279_1] | -
Nucleotide phosphatase | H+ + Nicotinate + Alpha-D-Ribose 1-phosphate → Phosphate + Nicotinate D-ribonucleoside | cytosol | 2.4.2.1 | WP_045087480.1 or ACZ5LC_RS06240 [WP_045088279_1] | -
Nicotinate D-ribonucleotide synthase (ATP) | ATP + Nicotinate D-ribonucleoside → ADP + H+ + Nicotinate D-ribonucleotide | cytosol | 2.7.1.173 | - | -
5'-nucleotidase | H2O + Nicotinate D-ribonucleotide → Phosphate + Nicotinate D-ribonucleoside | cytosol | 3.1.3.5 | ACZ5LC_RS00765 [WP_045087498_1] or surE [WP_045087734_1] | -

Genes: ACZ5LC_RS00765, surE, WP_045087480.1, ACZ5LC_RS06240